DTTP biosynthesis in Coprobacter secundus subsp. similis

Class: Pyrimidine metabolism. Proteins placed by automatic annotation (unreviewed entries).

Member: thymidylate synthase (EC 2.1.1.45). Genes: thyA (Cop2CBH44_30090, A0A7G1HYC4)
  dUMP + (6R)-5,10-methylene-5,6,7,8-tetrahydrofolate = 7,8-dihydrofolate + dTMP [RHEA:12104]
